L-leucine biosynthesis in Flavobacterium supellecticarium

Class: Amino-acid biosynthesis. Proteins placed by automatic annotation (unreviewed entries).

Sub-pathway: L-leucine from 3-methyl-2-oxobutanoate
Step 4 of 4: branched-chain-amino-acid transaminase (EC 2.6.1.42). Genes: ilvE (E6C50_15870, A0A4S3ZQP3)
  L-valine + 2-oxoglutarate = 3-methyl-2-oxobutanoate + L-glutamate [RHEA:24813]
  L-leucine + 2-oxoglutarate = 4-methyl-2-oxopentanoate + L-glutamate [RHEA:18321]
  L-isoleucine + 2-oxoglutarate = (S)-3-methyl-2-oxopentanoate + L-glutamate [RHEA:24801]
